D-gluconate degradation in Paragonimus westermani

Class: Carbohydrate acid metabolism. Proteins placed by automatic annotation (unreviewed entries).

Member: gluconokinase (EC 2.7.1.12). Genes: DEA37_0006839 (A0A5J4NZC4)
  D-gluconate + ATP = 6-phospho-D-gluconate + ADP + H(+) [RHEA:19433]
